2819369.3 (emmamglass/ProbioticsAndWomensHealth): Folate biosynthesis
Organism: Capnocytophaga bilenii
10 reactions and 8 genes.
The model file names no subsystems; reactions are grouped by the subsystem or pathway that their identifiers have in BiGG, VMH, KEGG or MetaCyc, so a group may be only a fragment of its pathway.
Gene identifiers with a prefix, such as hol:HORIV_37570, appear to be sequence matches in KEGG and can belong to other species.

reaction | equation | compartment | EC | gene rule | PMID
Molybdenum Cofactor Biosynthesis Protein 1 | H2O + GTP → 8-amino-2,12,12-trihydroxy-4,4a,5a,6,9,10,11,11a,12,12a-decahydro-[1,3,2]dioxaphosphinino[4',5':5,6]pyrano[3,2-g]pteridine 2-oxide + PPi + H+ | cytosol | 4.1.99.18 | hol:HORIV_37570 or fnk:E1750_04095 | -
(2-amino-4-hydroxy-7,8-dihydropteridin-6-yl)methyl-diphosphate:4-aminobenzoate 2-amino-4-hydroxydihydropteridine-6-methenyltransferase | ABEE + 2-Amino-4-hydroxy-6-hydroxymethyl-7-8-dihydropteridinediphosphate → Dihydropteroate + PPi | cytosol | 2.5.1.15 | coc:Coch_2108 | -
2-Amino-4-hydroxy-6-hydroxymethyl-7,8-dihydropteridine:4- | 6-hydroxymethyl dihydropterin + ABEE ⇌ H2O + Dihydropteroate | cytosol | 2.5.1.15 | coc:Coch_2108 | -
7,8-dihydrofolate synthetase | ATP + L-Glutamate + Dihydropteroate → ADP + Phosphate + H+ + Dihydrofolate | cytosol | 6.3.2.12, 6.3.2.17 | coc:Coch_1979 | -
Gtp 8,9-Hydrolase | H2O + GTP → Formamidopyrimidine nucleoside triphosphate + H+ | cytosol | 3.5.4.16 | clk:CGC53_00845 or lhg:JMUB5056_0323 | -
Formamidopyrimidine Nucleoside Triphosphate Amidohydrolase | H2O + Formamidopyrimidine nucleoside triphosphate ⇌ 2,5-Diaminopyrimidine nucleoside triphosphate + Formate + H+ | cytosol | 3.5.4.16 | clk:CGC53_00845 or lhg:JMUB5056_0323 | -
2,5-Diaminopyrimidine Nucleoside Triphosphate Mutase | 2,5-Diaminopyrimidine nucleoside triphosphate ⇌ 2,5-Diamino-6-(5'-triphosphoryl-3',4'-trihydroxy-2'-oxopentyl)- amino-4-oxopyrimidine | cytosol | 3.5.4.16 | clk:CGC53_00845 or lhg:JMUB5056_0323 | -
2-Amino-4-Hydroxy-6-(Erythro-1,2,3-Trihydroxypropyl) Dihydropteridine Triphosphate Hydrolase | 2,5-Diamino-6-(5'-triphosphoryl-3',4'-trihydroxy-2'-oxopentyl)- amino-4-oxopyrimidine → 7,8-Dihydroneopterin 3'-triphosphate + H2O | cytosol | 3.5.4.16 | clk:CGC53_00845 or lhg:JMUB5056_0323 | -
2-Amino-4-Hydroxy-6-(Erythro-1,2,3-Trihydroxypropyl) Dihydropteridine Triphosphate Phosphohydrolase (Alkaline Optimum) | 3 H2O + 7,8-Dihydroneopterin 3'-triphosphate → Dihydroneopterin + 3 Phosphate + 2 H+ | cytosol | 3.1.3.1 | capf:FOC45_01705 | -
Dihydroneopterin Aldolase | Dihydroneopterin ⇌ Glycolaldehyde + 6-hydroxymethyl dihydropterin | cytosol | 4.1.2.25 | cspu:CGC55_08715 | -